One subsystem of AGORA2 Selenomonas bovis DSM 23594, a genome-scale metabolic model of Selenomonas bovis DSM 23594, version 2.01: 18 reactions and 14 genes.

- O-Acetyl-L-homoserine + Reduced thioredoxin + thiosulfate(2-) <-> Acetate + proton + L-homocysteine + Sulfite + Oxidized thioredoxin in the cytosol. O-Acetyl-L-homoserine acetate-lyase (EC 2.5.1.49), encoded by F599_RS0110555 or F599_RS0109260.
- O-Acetyl-L-serine + Reduced thioredoxin + thiosulfate(2-) <-> Acetate + L-cysteine + proton + Sulfite + Oxidized thioredoxin in the cytosol. cysteine synthase (Thiosulfate) (EC 2.5.1.47), encoded by F599_RS0109555.
- L-cysteine + Water -> Hydrogen sulfide + Ammonium + Pyruvate in the cytosol. Cysteine Desulfhydrase (EC 4.4.1.1), encoded by F599_RS0110400.
- O-Acetyl-L-homoserine + Hydrogen sulfide -> Acetate + proton + L-homocysteine in the cytosol. O-acetylhomoserine (thiol)-lyase (EC 2.5.1.49), encoded by F599_RS0110555 or F599_RS0109260.
- S-Adenosyl-L-homocysteine + Water <-> Adenosine + L-homocysteine in the cytosol. Adenosylhomocysteinase (EC 3.3.1.1), encoded by F599_RS0100790.
- S-Adenosyl-L-methionine + L-homocysteine -> S-Adenosyl-L-homocysteine + proton + L-methionine in the cytosol. homocysteine S-methyltransferase (EC 2.1.1.10), encoded by F599_RS0102410.
- ATP + Water + L-methionine -> S-Adenosyl-L-methionine + hydrogenphosphate + Diphosphate in the cytosol. Methionine Adenosyltransferase (EC 2.5.1.6), encoded by F599_RS0106375.
- 5-Methyltetrahydrofolate + L-homocysteine <-> proton + L-methionine + 5,6,7,8-Tetrahydrofolate in the cytosol. 5-MethyltetrahydrofolateL-homocysteine S-methyltransferase (EC 2.1.1.13), encoded by F599_RS0110205 or F599_RS0110200.
- L-homocysteine + S-Methyl-L-methionine -> proton + 2 L-methionine in the cytosol. Homocysteine Methyltransferase (EC 2.1.1.10), encoded by F599_RS0102410.
- O-Acetyl-L-serine + Hydrogen sulfide -> Acetate + L-cysteine + proton in the cytosol. cysteine synthase (EC 2.5.1.47), encoded by F599_RS0109555.
- O-Acetyl-L-homoserine + L-cysteine -> Acetate + L-cystathionine + proton in the cytosol. O-Acetyl-L-homoserine succinate-lyase (adding cysteine) (EC 2.5.1.48), encoded by F599_RS0110395.
- L-cystathionine + Water -> L-homocysteine + Ammonium + Pyruvate in the cytosol. cystathionine b-lyase (EC 4.4.1.8), encoded by F599_RS0110400.
- L-cysteine + O-Succinyl-L-homoserine <-> L-cystathionine + proton + Succinate in the cytosol. O-succinylhomoserine lyase reversible (EC 4.2.99.9), encoded by F599_RS0110395.
- Hydrogen sulfide + O-Succinyl-L-homoserine -> proton + L-homocysteine + Succinate in the cytosol. O-succinylhomoserine lyase (H2S), irreversible (EC 4.2.99.9), encoded by F599_RS0110555 or F599_RS0109260.
- L-homoserine + Succinyl-CoA -> Coenzyme A + O-Succinyl-L-homoserine in the cytosol. homoserine O-succinyltransferase (EC 2.3.1.46), encoded by F599_RS0104485.
- Water + O-Succinyl-L-homoserine -> 2-Oxobutanoate + proton + Ammonium + Succinate in the cytosol. O-succinylhomoserine lyase (elimination), encoded by F599_RS0110395.
- Acetyl-CoA + L-serine -> O-Acetyl-L-serine + Coenzyme A in the cytosol. Serine acetyltransferase (EC 2.3.1.30), encoded by F599_RS0102900.
- L-serine -> Ammonium + Pyruvate in the cytosol. L-Serine Ammonia-Lyase Ec:4.3.1.17, encoded by F599_RS0100500 and F599_RS0100505.

Subsystem: Methionine and cysteine metabolism